Glutathione metabolism in Rudanella paleaurantiibacter

Class: Sulfur metabolism. Proteins placed by automatic annotation (unreviewed entries).

Member: glutathione gamma-glutamate hydrolase (EC 3.4.19.13); gamma-glutamyltransferase (EC 2.3.2.2). Genes: ggt (F5984_11160, A0A7J5U116)
  glutathione + H2O = L-cysteinylglycine + L-glutamate [RHEA:28807]
  an N-terminal (5-L-glutamyl)-[peptide] + an alpha-amino acid = 5-L-glutamyl amino acid + an N-terminal L-alpha-aminoacyl-[peptide] [RHEA:23904]
  an S-substituted glutathione + H2O = an S-substituted L-cysteinylglycine + L-glutamate [RHEA:59468]
Member: glutathione gamma-glutamate hydrolase (EC 3.4.19.13); gamma-glutamyltransferase (EC 2.3.2.2). Genes: ggt (F5984_26180, A0A7J5TRX2)
  an S-substituted glutathione + H2O = an S-substituted L-cysteinylglycine + L-glutamate [RHEA:59468]
  an N-terminal (5-L-glutamyl)-[peptide] + an alpha-amino acid = 5-L-glutamyl amino acid + an N-terminal L-alpha-aminoacyl-[peptide] [RHEA:23904]
  glutathione + H2O = L-cysteinylglycine + L-glutamate [RHEA:28807]
